EMBL GEMs Actinomyces ruminicola KPR 7B: Transport
Organism: Actinomyces ruminicola KPR 7B
78 reactions and 69 genes.
The model file names no subsystems; reactions are grouped by the subsystem or pathway that their identifiers have in BiGG, VMH, KEGG or MetaCyc, so a group may be only a fragment of its pathway.

- H+ [extracellular space] + 2 Hydroxymethyl phenol [extracellular space] <-> H+ [cytosol] + 2 Hydroxymethyl phenol [cytosol]. 2  hydroxymethyl phenol transport inout via proton symport, no gene assigned.
- H+ [extracellular space] + 2-Phosphoglycolate [extracellular space] <-> 2-Phosphoglycolate [cytosol] + H+ [cytosol]. 2 Phosphoglycolate transport inout via proton symport, no gene assigned.
- L Arabinitol [extracellular space] <-> L Arabinitol [cytosol]. L arabinitol transport via passive diffusion, no gene assigned.
- 4-Aminobenzoate [extracellular space] <-> 4-Aminobenzoate [cytosol]. 4 aminobenzoate extracellular to cytosol, no gene assigned.
- Adenosine [extracellular space] + H+ [extracellular space] -> Adenosine [cytosol] + H+ [cytosol]. Adenosine transport in via proton symport, encoded by WP_092611229.1.
- ATP [cytosol] + H2O [cytosol] + L-Arabinose [extracellular space] -> ADP [cytosol] + L-Arabinose [cytosol] + H+ [cytosol] + Phosphate [cytosol]. L-arabinose transport via ABC system (EC 3.6.3.17), encoded by WP_092606778.1 or (WP_092611831.1 and WP_092612612.1 and WP_092612828.1).
- L-Arabinose [extracellular space] + H+ [extracellular space] <-> L-Arabinose [cytosol] + H+ [cytosol]. L-arabinose transport via proton symport, encoded by WP_092612334.1.
- Phosphoenolpyruvate [cytosol] + Arbutin [extracellular space] -> Arbutin 6-phosphate [cytosol] + Pyruvate [cytosol]. Arbutin transport via PEPPyr PTS, no gene assigned.
- L-Asparagine [extracellular space] + H+ [extracellular space] <-> L-Asparagine [cytosol] + H+ [cytosol]. L asparagine reversible transport via proton symport, encoded by WP_092610984.1.
- L-Aspartate [extracellular space] + H+ [extracellular space] <-> L-Aspartate [cytosol] + H+ [cytosol]. L aspartate reversible transport via proton symport, encoded by WP_092610984.1.
- ATP [cytosol] + Calcium [cytosol] + H2O [cytosol] -> ADP [cytosol] + H+ [cytosol] + Phosphate [cytosol] + Calcium [extracellular space]. Calcium efflux  via ABC system (EC 3.6.3, 3.6.3.8), encoded by WP_092607307.1.
- ATP [cytosol] + H2O [cytosol] + Choline [extracellular space] -> ADP [cytosol] + Choline [cytosol] + H+ [cytosol] + Phosphate [cytosol]. Choline transport via ABC system, encoded by WP_092611210.1 and WP_092611213.1 and WP_092611217.1 and WP_092611399.1.
- Co2+ [cytosol] <-> Co2+ [extracellular space]. Cobalt (Co+2) transport via diffusion (extracellular to cytoplasm), no gene assigned.
- Cytosine [extracellular space] + H+ [extracellular space] -> Cytosine [cytosol] + H+ [cytosol]. Cytosine transport in via proton symport, encoded by WP_092611229.1.
- ATP [cytosol] + H2O [cytosol] + L-Cystathionine [extracellular space] -> ADP [cytosol] + L-Cystathionine [cytosol] + H+ [cytosol] + Phosphate [cytosol]. L cystine transport via ABC system, no gene assigned.
- Cytidine [extracellular space] + H+ [extracellular space] -> Cytidine [cytosol] + H+ [cytosol]. Cytidine transport in via proton symport, no gene assigned.
- D-Alanine [extracellular space] + H+ [extracellular space] <-> D-Alanine [cytosol] + H+ [cytosol]. D-alanine transport via proton symport, encoded by WP_092608576.1 or WP_092608582.1.
- H+ [extracellular space] + Dextrin [extracellular space] -> H+ [cytosol] + Dextrin [cytosol]. Dextrin transport in via proton symport, no gene assigned.
- ATP [cytosol] + H2O [cytosol] + Cys-Gly [extracellular space] -> ADP [cytosol] + Cys-Gly [cytosol] + H+ [cytosol] + Phosphate [cytosol]. Dipeptide transport via ABC system  cgly, no gene assigned.
- ATP [cytosol] + H2O [cytosol] + Fe2+ [extracellular space] -> ADP [cytosol] + Fe2+ [cytosol] + H+ [cytosol] + Phosphate [cytosol]. Iron (II) transport via ABC system, encoded by WP_092607163.1 or WP_092610248.1.
- H+ [extracellular space] + Folate [extracellular space] <-> H+ [cytosol] + Folate [cytosol]. Folate transport via proton simport, no gene assigned.
- Phosphoenolpyruvate [cytosol] + D-Fructose [extracellular space] -> D-Fructose 1-phosphate [cytosol] + Pyruvate [cytosol]. D-fructose transport via PEP:Pyr PTS, encoded by WP_092610551.1.
- Phosphoenolpyruvate [cytosol] + Galactitol [extracellular space] -> Galactitol 1-phosphate [cytosol] + Pyruvate [cytosol]. Galactitol transport via PEP:Pyr PTS, encoded by WP_092612972.1 and WP_092612975.1 and WP_092612978.1.
- D-Galacturonate [extracellular space] + H+ [extracellular space] <-> D-Galacturonate [cytosol] + H+ [cytosol]. D-galacturonate transport via proton symport, reversible, encoded by WP_092610410.1.
- ATP [cytosol] + H2O [cytosol] + D-Glucose [extracellular space] -> ADP [cytosol] + D-Glucose [cytosol] + H+ [cytosol] + Phosphate [cytosol]. D-glucose transport via ABC system (EC 3.6.3.17), encoded by WP_092536918.1 and WP_092536921.1 and WP_092607031.1.
- Phosphoenolpyruvate [cytosol] + D-Glucose [extracellular space] -> D-Glucose 6-phosphate [cytosol] + Pyruvate [cytosol]. D-glucose transport via PEP:Pyr PTS, encoded by WP_092610434.1 and WP_092610440.1.
- D-Glucuronate [extracellular space] + H+ [extracellular space] <-> D-Glucuronate [cytosol] + H+ [cytosol]. D-glucuronate transport via proton symport, reversible, encoded by WP_092610410.1.
- ATP [cytosol] + H2O [cytosol] + L-Glutamine [extracellular space] -> ADP [cytosol] + L-Glutamine [cytosol] + H+ [cytosol] + Phosphate [cytosol]. L-glutamine transport via ABC system (EC 3.6.3.21), encoded by WP_092531658.1 and WP_092608159.1 and WP_092608162.1 and WP_092608165.1.
- ATP [cytosol] + H2O [cytosol] + Beta-1,3/1,4-glucan (Barley, n=6, Glc beta1->3,4 Glc) [extracellular space] -> ADP [cytosol] + H+ [cytosol] + Phosphate [cytosol] + Beta-1,3/1,4-glucan (Barley, n=6, Glc beta1->3,4 Glc) [cytosol]. Glucan transport via ATP transporter, no gene assigned.
- ATP [cytosol] + H2O [cytosol] + Beta-1,3/1,4-glucan (Barley, n=4, Glc beta1->3,4 Glc) [extracellular space] -> ADP [cytosol] + H+ [cytosol] + Phosphate [cytosol] + Beta-1,3/1,4-glucan (Barley, n=4, Glc beta1->3,4 Glc) [cytosol]. Glucan transport via ATP transporter, no gene assigned.
- L-Glutamate [extracellular space] + H+ [extracellular space] <-> L-Glutamate [cytosol] + H+ [cytosol]. L glutamate transport via proton symport  reversible, encoded by WP_092611312.1.
- ATP [cytosol] + H2O [cytosol] + Glycine betaine [extracellular space] -> ADP [cytosol] + Glycine betaine [cytosol] + H+ [cytosol] + Phosphate [cytosol]. Glycine betaine transport via ABC system, encoded by WP_092611210.1 and WP_092611213.1 and WP_092611217.1 and WP_092611399.1.
- Glycine betaine [extracellular space] + H+ [extracellular space] <-> Glycine betaine [cytosol] + H+ [cytosol]. Glycine betaine transport via proton symport, reversible, encoded by WP_092609549.1.
- ATP [cytosol] + H2O [cytosol] + Glycerol 3-phosphate [extracellular space] -> ADP [cytosol] + Glycerol 3-phosphate [cytosol] + H+ [cytosol] + Phosphate [cytosol]. Sn-Glycerol 3-phosphate transport via ABC system (EC 3.6.3.20), encoded by WP_092609905.1 and WP_092611979.1 and WP_092613211.1.
- Glycerol [extracellular space] -> Glycerol [cytosol]. Glycerol transport via uniport (facilitated diffusion), encoded by WP_092606534.1.
- H+ [extracellular space] + L-Histidine [extracellular space] <-> H+ [cytosol] + L-Histidine [cytosol]. L histidine reversible transport via proton symport, encoded by WP_092610370.1.
- H+ [extracellular space] + Hydroquinone [extracellular space] <-> H+ [cytosol] + Hydroquinone [cytosol]. Hydroquinone transport inout via proton symport, no gene assigned.
- Indole 3 acetaldehyde [cytosol] <-> Indole 3 acetaldehyde [extracellular space]. Indoleacetaldehyde transport  extracellular, no gene assigned.
- H+ [extracellular space] + L-Isoleucine [extracellular space] <-> H+ [cytosol] + L-Isoleucine [cytosol]. L isoleucine reversible transport via proton symport, encoded by WP_092612895.1 and WP_092612898.1.
- H+ [extracellular space] + Inosine [extracellular space] -> H+ [cytosol] + Inosine [cytosol]. Inosine transport in via proton symport, encoded by WP_092611229.1.
- ATP [cytosol] + H2O [cytosol] + Myo-Inositol [extracellular space] -> ADP [cytosol] + H+ [cytosol] + Myo-Inositol [cytosol] + Phosphate [cytosol]. Inositol transport in via ABC transport, encoded by WP_092535970.1 and WP_092608956.1 and WP_092608959.1 and WP_092610725.1.
- H+ [extracellular space] + Myo-Inositol [extracellular space] <-> H+ [cytosol] + Myo-Inositol [cytosol]. Inositol transport in via proton symport, encoded by WP_092607874.1 or WP_092609315.1.
- Potassium [extracellular space] -> Potassium [cytosol]. Potassium transport via uniport (facilitated diffusion), encoded by WP_092610070.1.
- ATP [cytosol] + H2O [cytosol] + Lactose [extracellular space] -> ADP [cytosol] + H+ [cytosol] + Lactose [cytosol] + Phosphate [cytosol]. Lactose transport via ABC system (import), encoded by WP_092607914.1 and WP_092607917.1 and WP_092607920.1.
- H+ [extracellular space] + L-Leucine [extracellular space] <-> H+ [cytosol] + L-Leucine [cytosol]. L leucine reversible transport via proton symport, encoded by WP_092612895.1 and WP_092612898.1.
- ATP [cytosol] + H2O [cytosol] + Laminaribiose [extracellular space] -> ADP [cytosol] + H+ [cytosol] + Phosphate [cytosol] + Laminaribiose [cytosol]. Laminoribiose transport via ABC-transporter, no gene assigned.
- L-Lactate [cytosol] + Sodium [cytosol] + 2 H+ [extracellular space] + L-Malate [extracellular space] -> 2 H+ [cytosol] + L-Malate [cytosol] + L-Lactate [extracellular space] + Sodium [extracellular space]. Malate HNa lactate antiporter, encoded by WP_092610760.1.
- H+ [extracellular space] + L-Malate [extracellular space] <-> H+ [cytosol] + L-Malate [cytosol]. L malate reversible transport via proton symport, encoded by WP_092610984.1.
- L-Malate [extracellular space] + Sodium [extracellular space] -> L-Malate [periplasm] + Sodium [periplasm]. Na+/malate symporter, no gene assigned.
- ATP [cytosol] + H2O [cytosol] + Maltose [extracellular space] -> ADP [cytosol] + H+ [cytosol] + Maltose [cytosol] + Phosphate [cytosol]. Maltose transport via ABC system (EC 3.6.3.19), encoded by (WP_092536918.1 and WP_092536921.1 and WP_092607031.1) or (WP_092611294.1 and WP_092611297.1 and WP_092611300.1).
- ATP [cytosol] + H2O [cytosol] + Maltoheptaose [extracellular space] -> ADP [cytosol] + H+ [cytosol] + Maltoheptaose [cytosol] + Phosphate [cytosol]. MALTHPabc, encoded by WP_092536918.1 and WP_092536921.1 and WP_092607031.1.
- Phosphoenolpyruvate [cytosol] + Maltose [extracellular space] -> Maltose 6'-phosphate [cytosol] + Pyruvate [cytosol]. Maltose transport via PEP:Pyr PTS, no gene assigned.
- ATP [cytosol] + H2O [cytosol] + L-Methionine [extracellular space] -> ADP [cytosol] + H+ [cytosol] + L-Methionine [cytosol] + Phosphate [cytosol]. L-methionine transport via ABC system, encoded by WP_092612351.1 and WP_092612354.1 and WP_092612357.1.
- Magnesium [extracellular space] -> Magnesium [cytosol]. Magnesium transport in/out via permease (no H+), encoded by WP_092534694.1.
- ATP [cytosol] + H2O [cytosol] + Mn2+ [extracellular space] -> ADP [cytosol] + H+ [cytosol] + Mn2+ [cytosol] + Phosphate [cytosol]. Manganese transport via ABC system (EC 3.6.3.35), encoded by WP_092537139.1 and WP_092609807.1.
- H+ [extracellular space] + Mn2+ [extracellular space] -> H+ [cytosol] + Mn2+ [cytosol]. Manganese transport in via proton symport, encoded by WP_092610452.1.
- ATP [cytosol] + H2O [cytosol] + Methanesulfonate [extracellular space] -> ADP [cytosol] + H+ [cytosol] + Methanesulfonate [cytosol] + Phosphate [cytosol]. Methanesulfonate transport via ABC system, no gene assigned.
- H+ [periplasm] + Undecaprenyl diphosphate galactose-rhamnose-mannose-abequose-acetyl [cytosol] -> H+ [cytosol] + Undecaprenyl diphosphate galactose-rhamnose-mannose-abequose-acetyl [periplasm]. O-antigen unit (O5) translocase, no gene assigned.
- Undecaprenyl diphosphate galactose-rhamnose-mannose-abequose-acetyl [periplasm] -> Undecaprenyl diphosphate galactose-rhamnose-mannose-abequose-acetyl [extracellular space]. O-antigen unit (O5) translocase, no gene assigned.
- Phthiocerol dimycocerosate A (Mtb) [cytosol] -> Phthiocerol dimycocerosate A (Mtb) [extracellular space]. Pdima translocase, no gene assigned.
- ATP [cytosol] + H2O [cytosol] + L-Proline [extracellular space] -> ADP [cytosol] + H+ [cytosol] + Phosphate [cytosol] + L-Proline [cytosol]. L-proline transport via ABC system, encoded by WP_092611210.1 and WP_092611213.1 and WP_092611217.1 and WP_092611399.1.
- ATP [cytosol] + H2O [cytosol] + D-Ribose [extracellular space] -> ADP [cytosol] + H+ [cytosol] + Phosphate [cytosol] + D-Ribose [cytosol]. D-ribose transport via ABC system (EC 3.6.3.17), encoded by WP_092536918.1 and WP_092536921.1 and WP_092607031.1.
- Phosphoenolpyruvate [cytosol] + Sucrose [extracellular space] -> Pyruvate [cytosol] + Sucrose 6-phosphate [cytosol]. Sucrose transport via PEP:Pyr PTS, encoded by WP_092536035.1.
- ATP [cytosol] + H2O [cytosol] + Thiamin [extracellular space] -> ADP [cytosol] + H+ [cytosol] + Phosphate [cytosol] + Thiamin [cytosol]. Thiamine transport via ABC system, no gene assigned.
- ATP [cytosol] + H2O [cytosol] + Trehalose [extracellular space] -> ADP [cytosol] + H+ [cytosol] + Phosphate [cytosol] + Trehalose [cytosol]. Trehalose  transport via ABC system, encoded by WP_092536918.1 and WP_092536921.1 and WP_092607031.1.
- H+ [extracellular space] + Uracil [extracellular space] -> H+ [cytosol] + Uracil [cytosol]. Uracil transport in via proton symport, encoded by WP_092607254.1.
- H+ [extracellular space] + L-Valine [extracellular space] <-> H+ [cytosol] + L-Valine [cytosol]. L valine reversible transport via proton symport, encoded by WP_092612895.1 and WP_092612898.1.
- ATP [cytosol] + H2O [cytosol] + Xylotriose [extracellular space] -> ADP [cytosol] + H+ [cytosol] + Phosphate [cytosol] + Xylotriose [cytosol]. Xylotriose ABC transport, no gene assigned.
- ATP [cytosol] + H2O [cytosol] + D-Xylose [extracellular space] -> ADP [cytosol] + H+ [cytosol] + Phosphate [cytosol] + D-Xylose [cytosol]. D-xylose transport via ABC system, encoded by (WP_092536918.1 and WP_092536921.1 and WP_092607031.1) or (WP_092611843.1 and WP_092612595.1 and WP_092612598.1).
- ATP [cytosol] + H2O [cytosol] + Xylan (4 backbone units, 1 glcur side chain) [extracellular space] -> ADP [cytosol] + H+ [cytosol] + Phosphate [cytosol] + Xylan (4 backbone units, 1 glcur side chain) [cytosol]. Oligo-xylan ABC transport, no gene assigned.
- ATP [cytosol] + H2O [cytosol] + Xylobiose [extracellular space] -> ADP [cytosol] + H+ [cytosol] + Phosphate [cytosol] + Xylobiose [cytosol]. Xylobiose ABC transport, no gene assigned.
- H+ [extracellular space] + D-Xylose [extracellular space] -> H+ [cytosol] + D-Xylose [cytosol]. D-xylose transport in via proton symport, encoded by WP_092536186.1.
- ATP [cytosol] + H2O [cytosol] + Cu2+ [extracellular space] -> ADP [cytosol] + Cu2+ [cytosol] + H+ [cytosol] + Phosphate [cytosol]. Copper transport via ABC system (EC 3.6.3.4), encoded by WP_092613030.1.
- ATP [cytosol] + Cu2+ [cytosol] + H2O [cytosol] -> ADP [cytosol] + H+ [cytosol] + Phosphate [cytosol] + Cu2+ [extracellular space]. Copper export via ATPase (EC 3.6.3.4), encoded by WP_092613030.1.
- H+ [extracellular space] + Nitrite [extracellular space] <-> H+ [cytosol] + Nitrite [cytosol]. Nitrite transport in via proton symport, reversible, encoded by WP_092610164.1.
- Nitrite [cytosol] + Nitrate [extracellular space] -> Nitrate [cytosol] + Nitrite [extracellular space]. Nitrate transport in via nitrite antiport, encoded by WP_092610164.1.
- Zinc [cytosol] + H+ [extracellular space] + Potassium [extracellular space] -> H+ [cytosol] + Potassium [cytosol] + Zinc [extracellular space]. Zinc transport out via antiport, encoded by WP_092612076.1.
- ATP [cytosol] + H2O [cytosol] + Zinc [extracellular space] -> ADP [cytosol] + H+ [cytosol] + Phosphate [cytosol] + Zinc [cytosol]. Zinc transport via ABC system (EC 3.6.3.5), encoded by WP_092537139.1 and WP_092609807.1.